# beta-Alanine metabolism - Bartonella apihabitans
KEGG pathway bapa00410
Organism: Bartonella apihabitans (Prokaryotes > Bacteria > Alphaproteobacteria > Bartonella)
Projected from a reference pathway through KEGG orthologs, so not all of it need apply to this organism.
Class: Metabolism > Metabolism of other amino acids

## Reactions
- beta-Alanine <=> 3-Oxopropanoate. beta-Alanine + 2-Oxoglutarate <=> 3-Oxopropanoate + L-Glutamate (R00908, EC 2.6.1.19). Catalysed by 4-aminobutyrate aminotransferase / (S)-3-amino-2-methylpropionate transaminase / 5-aminovalerate transaminase: BBC0178_004590.
- beta-Alanine => Pantothenate. ATP + (R)-Pantoate + beta-Alanine <=> AMP + Diphosphate + Pantothenate (R02473, EC 6.3.2.1). Catalysed by pantoate--beta-alanine ligase: BBC0178_008240.
- 3-Aminopropanal => beta-Alanine. 3-Aminopropanal + NAD+ + H2O <=> beta-Alanine + NADH + H+ (R00904, EC 1.2.1.3). Catalysed by aldehyde dehydrogenase (NAD+): BBC0178_019920, BBC0178_019930.
- 4-Aminobutyraldehyde => 4-Aminobutanoate. 4-Aminobutyraldehyde + NAD+ + H2O <=> 4-Aminobutanoate + NADH + H+ (R02549, EC 1.2.1.3). Catalysed by aldehyde dehydrogenase (NAD+): BBC0178_019920, BBC0178_019930.
